Cytoskeleton organisation > microfilament network > myosin microfilament-based motor protein activities
Solanum lycopersicum, MapMan bin assignment (PLAZA 5.0)

Identifier: 20.2.4
Parent bin: Cytoskeleton organisation > microfilament network
Child terms with annotated genes: Cytoskeleton organisation > microfilament network > myosin microfilament-based motor protein activities > class XI myosin (8); Cytoskeleton organisation > microfilament network > myosin microfilament-based motor protein activities > class VIII myosin (2); Cytoskeleton organisation > microfilament network > myosin microfilament-based motor protein activities > myosin receptor (MyoB) (6); Cytoskeleton organisation > microfilament network > myosin microfilament-based motor protein activities > myosin adaptor protein (MadA) (4); Cytoskeleton organisation > microfilament network > myosin microfilament-based motor protein activities > myosin adaptor protein (MadB) (5)

Cytoskeleton organisation > microfilament network > myosin microfilament-based motor protein activities > class XI myosin (8):
Solyc01g081540.4, Solyc09g091080.4, Solyc08g061500.3, LOC101253246, Solyc06g008090.3, LOC101259860, LOC101259450, LOC101267840

Cytoskeleton organisation > microfilament network > myosin microfilament-based motor protein activities > class VIII myosin (2):
LOC101246187 Solyc07g063590.4

Cytoskeleton organisation > microfilament network > myosin microfilament-based motor protein activities > myosin receptor (MyoB) (6):
- LOC101245695 (probable myosin-binding protein 4)
- LOC101255631 (probable myosin-binding protein 4)
- LOC101260615 (probable myosin-binding protein 5)
- LOC101246638 (probable myosin-binding protein 5)
- LOC101243980 (myosin-binding protein 3)
- LOC101263101 (probable myosin-binding protein 5)

Cytoskeleton organisation > microfilament network > myosin microfilament-based motor protein activities > myosin adaptor protein (MadA) (4):
Solyc09g055590.3, LOC101258800, Solyc09g055670.1, LOC101255795

Cytoskeleton organisation > microfilament network > myosin microfilament-based motor protein activities > myosin adaptor protein (MadB) (5):
- LOC101055540 (Hop-interacting protein THI142)
- LOC101256392 (protein PHOX1)
- LOC101264939 (protein PHOX1-like)
- LOC101266244 (protein PHOX4)
- LOC101268827 (protein CLMP1)
